Adenosylcobalamin biosynthesis in Streptococcus sanguinis SK36

Class: Cofactor biosynthesis. Proteins placed by automatic annotation (unreviewed entries).

Sub-pathway: cob(II)yrinate a,c-diamide from sirohydrochlorin (anaerobic route)
Step 6 of 10: cobalt-precorrin-5B (C(1))-methyltransferase (EC 2.1.1.195). Genes: cbiD (SSA_0467, A3CL60)
  Co-precorrin-5B + S-adenosyl-L-methionine = Co-precorrin-6A + S-adenosyl-L-homocysteine [RHEA:26285]

Sub-pathway: adenosylcobalamin from cob(II)yrinate a,c-diamide
Step 2 of 7: corrinoid adenosyltransferase (EC 2.5.1.17). Genes: SSA_0482 (A3CL75), SSA_0513 (A3CLA5)
  2 cob(II)alamin + reduced [electron-transfer flavoprotein] + 2 ATP = 2 adenosylcob(III)alamin + 2 triphosphate + oxidized [electron-transfer flavoprotein] + 3 H(+) [RHEA:28671]
  2 cob(II)yrinate a,c diamide + reduced [electron-transfer flavoprotein] + 2 ATP = 2 adenosylcob(III)yrinate a,c-diamide + 2 triphosphate + oxidized [electron-transfer flavoprotein] + 3 H(+) [RHEA:11528]
Step 5 of 7: adenosylcobinamide-phosphate guanylyltransferase (EC 2.7.7.62); adenosylcobinamide kinase (EC 2.7.1.156). Genes: cobU (SSA_0489, A3CL82)
  adenosylcob(III)inamide phosphate + GTP + H(+) = adenosylcob(III)inamide-GDP + diphosphate [RHEA:22712]
  adenosylcob(III)inamide + ATP = adenosylcob(III)inamide phosphate + ADP + H(+) [RHEA:15769]
  adenosylcob(III)inamide + GTP = adenosylcob(III)inamide phosphate + GDP + H(+) [RHEA:15765]
Step 7 of 7: adenosylcobinamide-GDP ribazoletransferase (EC 2.7.8.26). Genes: cobS (SSA_0490, A3CL83)
  alpha-ribazole 5'-phosphate + adenosylcob(III)inamide-GDP = adenosylcob(III)alamin 5'-phosphate + GMP + H(+) [RHEA:23560]
  alpha-ribazole + adenosylcob(III)inamide-GDP = adenosylcob(III)alamin + GMP + H(+) [RHEA:16049]

Not placed at a step:
Member: threonine-phosphate decarboxylase (EC 4.1.1.81). Genes: SSA_0510 (A3CLA2)
  O-phospho-L-threonine + H(+) = (R)-1-aminopropan-2-yl phosphate + CO2 [RHEA:11492]
Other members. Genes: SSA_0465 (A3CL58), SSA_0466 (A3CL59), SSA_0468 (A3CL61), cobL (SSA_0469, A3CL62), cobM (SSA_0470, A3CL63), SSA_0472 (A3CL65), SSA_0473 (A3CL66), SSA_0476 (A3CL69), cbiN (SSA_0478, A3CL71)
